Pathway: Progesterone-mediated oocyte maturation - Herpailurus yagouaroundi (jaguarundi)
KEGG pathway pyu04914
Organism: Herpailurus yagouaroundi (jaguarundi) (Eukaryotes > Animals > Mammals > Carnivora)
Projected from a reference pathway through KEGG orthologs, so not all of it need apply to this organism.
Class: Organismal Systems > Endocrine system

Xenopus oocytes are naturally arrested at G2 of meiosis I. Exposure to either insulin/IGF-1 or the steroid hormone progesterone breaks this arrest and induces resumption of the two meiotic division cycles and maturation of the oocyte into a mature, fertilizable egg. This process is termed oocyte maturation. The transition is accompanied by an increase in maturation promoting factor (MPF or Cdc2/cyclin B) which precedes germinal vesicle breakdown (GVBD). Most reports point towards the Mos-MEK1-ERK2 pathway [where ERK is an extracellular signal-related protein kinase, MEK is a MAPK/ERK kinase and Mos is a p42(MAPK) activator] and the polo-like kinase/CDC25 pathway as responsible for the activation of MPF in meiosis, most likely triggered by a decrease in cAMP.

Interactions and regulation (reference wiring, genes placed by orthology)
- Key: -> activation, -| inhibition, => induced expression, =| repressed expression, --- binding, -+- dissociation, ..> indirect effect, -/- lost interaction, ... state change.
- SPDYC group (SPDYC, SPDYA, 121017430 [SPDY], 121044440 [SPDY]) -> CDK1; CDK2
- Progesterone -> PGR
- PGR -> PIK3CD group (PIK3CD, PIK3CB, PIK3CA, PIK3R2, PIK3R1, PIK3R3); MAPK9 group (MAPK9, MAPK10, MAPK8, MAPK11, MAPK14, MAPK13, MAPK12)
- GNAI2/GNAI3/GNAI1 -| ADCY1 group (ADCY1, ADCY2, ADCY3, ADCY4, ADCY5, ADCY6, ADCY7, ADCY8, ADCY9)
- ADCY1 group is linked to PRKACA/PRKACB via 3',5'-Cyclic AMP
- AURKA -> CPEB4 group (CPEB4, CPEB3, CPEB2, CPEB1) (phosphorylation)
- HSP90AB1/HSP90AA1 -> MOS
- MOS -> MAP2K1 (phosphorylation)
- MAP2K1 -> MAPK3/MAPK1 (phosphorylation)
- MAPK3/MAPK1 -> RPS6KA2 group (RPS6KA2, RPS6KA1, RPS6KA6, RPS6KA3) (phosphorylation)
- RPS6KA2 group -> BUB1 (phosphorylation)
- RPS6KA2 group -| PKMYT1 (phosphorylation)
- PKMYT1 -| CDK1 (phosphorylation)
- BUB1 ..> MAD1L1/MAD2L1/MAD2L2
- MAD1L1/MAD2L1/MAD2L2 -| FZR1
- FZR1 ..> ANAPC1 group (ANAPC1, ANAPC2, CDC27, ANAPC4, ANAPC5, CDC16, ANAPC7, CDC23, ANAPC10, ANAPC11, CDC26, ANAPC13, ANAPC15, ANAPC16, 121022444 [APC13])
- PLK1 -> CDC25B/CDC25C/CDC25A (phosphorylation)
- CDC25B/CDC25C/CDC25A -> CDK1 (dephosphorylation)
- INS -> IGF1R
- IGF1R ..> PIK3CD group; KRAS
- PIK3CD group is linked to AKT2/AKT3/AKT1 via Phosphatidylinositol-3,4,5-trisphosphate/1-Phosphatidyl-1D-myo-inositol 3,4-bisphosphate
- AKT2/AKT3/AKT1 -> PDE3B (phosphorylation)
- KRAS -> BRAF/RAF1/ARAF
- IGF1 -> IGF1R
- CCNB1 --- CDK1

Genes
- ANAPC5 (121010453): anaphase-promoting complex subunit 5 isoform X1 [K03352]
- ANAPC7 (121010456): anaphase-promoting complex subunit 7 [K03354]
- MAPK9 (121010516): mitogen-activated protein kinase 9 isoform X1 [K04440; EC 2.7.11.24]
- CDC23 (121010758): cell division cycle protein 23 homolog [K03355]
- CDC25C (121010761): M-phase inducer phosphatase 3 isoform X1 [K05867; EC 3.1.3.48]
- PIK3R2 (121011002): phosphatidylinositol 3-kinase regulatory subunit beta [K02649]
- STK10 (121011032): serine/threonine-protein kinase 10 [K08837; EC 2.7.11.1]
- CDC25A (121011146): M-phase inducer phosphatase 1 isoform X1 [K06645; EC 3.1.3.48]
- CPEB4 (121011208): cytoplasmic polyadenylation element-binding protein 4 isoform X1 [K02602]
- GNAI2 (121011233): guanine nucleotide-binding protein G(i) subunit alpha-2 [K04630]
- AKT2 (121011444): RAC-beta serine/threonine-protein kinase isoform X1 [K04456; EC 2.7.11.1]
- CDC25B (121012441): LOW QUALITY PROTEIN: M-phase inducer phosphatase 2 [K05866; EC 3.1.3.48]
- CCNA1 (121012858): cyclin-A1 isoform X1 [K06627]
- RPS6KA2 (121013195): ribosomal protein S6 kinase alpha-2 isoform X1 [K04373; EC 2.7.11.1]
- PRKACA (121014090): LOW QUALITY PROTEIN: cAMP-dependent protein kinase catalytic subunit alpha [K04345; EC 2.7.11.11]
- CCNB1 (121014916): G2/mitotic-specific cyclin-B1 [K05868]
- PIK3R1 (121014969): phosphatidylinositol 3-kinase regulatory subunit alpha isoform X1 [K02649]
- AKT3 (121015111): RAC-gamma serine/threonine-protein kinase isoform X1 [K04456; EC 2.7.11.1]
- ADCY1 (121016977): adenylate cyclase type 1 [K08041; EC 4.6.1.1]
- 121017430: speedy [K08694]
- MAD1L1 (121017491): mitotic spindle assembly checkpoint protein MAD1 isoform X1 [K06679]
- ANAPC11 (121018073): anaphase-promoting complex subunit 11 [K03358]
- PDE3B (121018174): cGMP-inhibited 3',5'-cyclic phosphodiesterase B [K13296; EC 3.1.4.17]
- PLK1 (121019375): serine/threonine-protein kinase PLK1 [K06631; EC 2.7.11.21]
- ADCY9 (121019600): adenylate cyclase type 9 [K08049; EC 4.6.1.1]
- PKMYT1 (121019645): membrane-associated tyrosine- and threonine-specific cdc2-inhibitory kinase isoform X1 [K06633; EC 2.7.11.1]
- AURKA (121019881): aurora kinase A [K11481; EC 2.7.11.1]
- CDC27 (121020149): cell division cycle protein 27 homolog isoform X1 [K03350]
- ANAPC2 (121020237): anaphase-promoting complex subunit 2 [K03349]
- PIK3CD (121020585): phosphatidylinositol 4,5-bisphosphate 3-kinase catalytic subunit delta isoform isoform X1 [K00922; EC 2.7.1.153]
- MAD2L2 (121021139): mitotic spindle assembly checkpoint protein MAD2B [K13728]
- KIF22 (121022189): kinesin-like protein KIF22 [K10403]
- MAPK3 (121022226): mitogen-activated protein kinase 3 [K04371; EC 2.7.11.24]
- 121022444: anaphase-promoting complex subunit 13 [K12456]
- MAPK1 (121023018): mitogen-activated protein kinase 1 [K04371; EC 2.7.11.24]
- SPDYC (121023736): speedy protein C [K08694]
- RPS6KA1 (121023802): ribosomal protein S6 kinase alpha-1 isoform X1 [K04373; EC 2.7.11.1]
- INS (121023965): insulin [K04526]
- FZR1 (121024233): fizzy-related protein homolog [K03364]
- MAPK11 (121024845): mitogen-activated protein kinase 11 [K04441; EC 2.7.11.24]
- RPS6KA6 (121025328): ribosomal protein S6 kinase alpha-6 [K04373; EC 2.7.11.1]
- RPS6KA3 (121025636): ribosomal protein S6 kinase alpha-3 isoform X1 [K04373; EC 2.7.11.1]
- CCNB3 (121025949): G2/mitotic-specific cyclin-B3 isoform X1 [K21771]
- ARAF (121026094): serine/threonine-protein kinase A-Raf [K08845; EC 2.7.11.1]
- PIK3R3 (121027050): phosphatidylinositol 3-kinase regulatory subunit gamma [K02649]
- PRKACB (121027378): cAMP-dependent protein kinase catalytic subunit beta isoform X1 [K04345; EC 2.7.11.11]
- GNAI3 (121027636): guanine nucleotide-binding protein G(i) subunit alpha-3 [K04630]
- BRAF (121028241): serine/threonine-protein kinase B-raf isoform X1 [K04365; EC 2.7.11.1]
- GNAI1 (121028803): guanine nucleotide-binding protein G(i) subunit alpha-1 [K04630]
- ANAPC10 (121029057): anaphase-promoting complex subunit 10 isoform X1 [K03357]
- MAPK14 (121029354): mitogen-activated protein kinase 14 isoform X1 [K04441; EC 2.7.11.24]
- MAPK13 (121029356): mitogen-activated protein kinase 13 isoform X1 [K04441; EC 2.7.11.24]
- HSP90AB1 (121029518): heat shock protein HSP 90-beta [K04079]
- CCNA2 (121030311): cyclin-A2 [K06627]
- MAD2L1 (121030414): mitotic spindle assembly checkpoint protein MAD2A [K02537]
- ADCY4 (121031569): adenylate cyclase type 4 isoform X1 [K08044; EC 4.6.1.1]
- HSP90AA1 (121032306): heat shock protein HSP 90-alpha [K04079]
- AKT1 (121032358): RAC-alpha serine/threonine-protein kinase isoform X1 [K04456; EC 2.7.11.1]
- MAPK10 (121033019): mitogen-activated protein kinase 10 isoform X1 [K04440; EC 2.7.11.24]
- ANAPC13 (121033704): anaphase-promoting complex subunit 13 [K12456]
- PIK3CB (121033733): phosphatidylinositol 4,5-bisphosphate 3-kinase catalytic subunit beta isoform [K00922; EC 2.7.1.153]
- PIK3CA (121034018): phosphatidylinositol 4,5-bisphosphate 3-kinase catalytic subunit alpha isoform [K00922; EC 2.7.1.153]
- CDC26 (121034857): anaphase-promoting complex subunit CDC26 isoform X1 [K03359]
- ADCY5 (121036524): adenylate cyclase type 5 [K08045; EC 4.6.1.1]
- CDK1 (121036668): cyclin-dependent kinase 1 [K02087; EC 2.7.11.22, 2.7.11.23]
- ANAPC16 (121036766): anaphase-promoting complex subunit 16 [K25229]
- MAPK8 (121036923): mitogen-activated protein kinase 8 isoform X1 [K04440; EC 2.7.11.24]
- CPEB3 (121036992): cytoplasmic polyadenylation element-binding protein 3 isoform X1 [K02602]
- ANAPC4 (121037338): anaphase-promoting complex subunit 4 isoform X1 [K03351]
- CDC16 (121037660): cell division cycle protein 16 homolog isoform X1 [K03353]
- CPEB2 (121038217): cytoplasmic polyadenylation element-binding protein 2 isoform X1 [K02602]
- MOS (121038348): proto-oncogene serine/threonine-protein kinase mos [K04367; EC 2.7.11.1]
- ADCY6 (121038647): adenylate cyclase type 6 isoform X1 [K08046; EC 4.6.1.1]
- KRAS (121038809): GTPase KRas isoform X1 [K07827]
- ANAPC15 (121039226): anaphase-promoting complex subunit 15 isoform X1 [K25228]
- PGR (121039469): progesterone receptor isoform X1 [K08556]
- MAPK12 (121040120): mitogen-activated protein kinase 12 [K04441; EC 2.7.11.24]
- IGF1 (121040524): insulin-like growth factor I isoform X1 [K05459]
- CDK2 (121040954): cyclin-dependent kinase 2 isoform X1 [K02206; EC 2.7.11.22]
- RAF1 (121041241): RAF proto-oncogene serine/threonine-protein kinase isoform X1 [K04366; EC 2.7.11.1]
- CCNB2 (121041777): G2/mitotic-specific cyclin-B2 isoform X1 [K21770]
- MAP2K1 (121041863): dual specificity mitogen-activated protein kinase kinase 1 isoform X1 [K04368; EC 2.7.12.2]
- CPEB1 (121042331): cytoplasmic polyadenylation element-binding protein 1 isoform X1 [K02602]
- ADCY2 (121042416): adenylate cyclase type 2 isoform X1 [K08042; EC 4.6.1.1]
- IGF1R (121042474): insulin-like growth factor 1 receptor isoform X1 [K05087; EC 2.7.10.1]
- ADCY8 (121042990): adenylate cyclase type 8 isoform X1 [K08048; EC 4.6.1.1]
- ADCY3 (121044199): adenylate cyclase type 3 isoform X1 [K08043; EC 4.6.1.1]
- SPDYA (121044293): speedy protein A isoform X1 [K08694]
- BUB1 (121044432): mitotic checkpoint serine/threonine-protein kinase BUB1 [K02178; EC 2.7.11.1]
- 121044440: speedy [K08694]
- ANAPC1 (121044441): anaphase-promoting complex subunit 1 isoform X1 [K03348]
- ADCY7 (121045271): adenylate cyclase type 7 isoform X1 [K08047; EC 4.6.1.1]

Compounds on the reference map, across all species
Progesterone; 3',5'-Cyclic AMP; Phosphatidylinositol-3,4,5-trisphosphate; 1-Phosphatidyl-1D-myo-inositol 3,4-bisphosphate

Related pathways
- MAPK signaling pathway; Cell cycle
